AGORA2 Leptotrichia hofstadii DSM 21651: CoA synthesis
Organism: Leptotrichia hofstadii DSM 21651
9 reactions and 7 genes.
Reactions are grouped by the subsystem they have in other AGORA2 strains.

- 2-Dehydropantoate + H+ + NADPH ⇌ NADP+ + (R)-Pantoate in the cytoplasm. 2 dehydropantoate 2 reductase (EC 1.1.1.169), encoded by G402_RS0109190.
- ATP + (R)-Pantothenate → D-4-Phosphopantothenate + ADP + H+ in the cytoplasm. Pantothenate Kinase (EC 2.7.1.33), encoded by G402_RS0108355.
- D-4-Phosphopantothenate + ATP + L-cysteine → N-((R)-4-Phosphopantothenoyl)-L-cysteine + AMP + H+ + Diphosphate in the cytoplasm. Phosphopantothenate-Cysteine Ligase (EC 6.3.2.-, 6.3.2.5), encoded by G402_RS0111160.
- N-((R)-4-Phosphopantothenoyl)-L-cysteine + H+ → CO2 + Pantetheine 4-phosphate in the cytoplasm. Phosphopantothenoylcysteine Decarboxylase (EC 4.1.1.36), encoded by G402_RS0111160 and G402_RS0111160.
- ATP + H+ + Pantetheine 4-phosphate → Dephospho-CoA + Diphosphate in the cytoplasm. Phosphopantetheine Adenylyltransferase (Ec 2.7.7.3), encoded by G402_RS0109650.
- ATP + Dephospho-CoA → ADP + CoA + H+ in the cytoplasm. Dephospho Coenzyme A Kinase (EC 2.7.1.24), encoded by G402_RS0111505.
- D-4-Phosphopantothenate + CTP + L-cysteine → N-((R)-4-Phosphopantothenoyl)-L-cysteine + CMP + H+ + Diphosphate in the cytoplasm. (R)-4-Phosphopantothenate:L-Cysteine Ligase Ec:6.3.2.5, encoded by G402_RS0111160.
- apoprotein + CoA → acyl carrier protein + H+ + adenosine 3,5-bismonophosphate(4-) in the cytoplasm. acyl-carrier protein synthase (EC 2.7.8.7), encoded by G402_RS0104035.
- acyl carrier protein + H2O → apoprotein + H+ + Pantetheine 4-phosphate in the cytoplasm. [acyl-carrier-protein] phosphodiesterase (EC 3.1.4.14), encoded by G402_RS0103490.

Genes: G402_RS0104035, G402_RS0103490, G402_RS0111505, G402_RS0109190, G402_RS0108355, G402_RS0111160, G402_RS0109650